Organism: Aquilegia coerulea
Source: AcoeruleaCyc enzyme list, placed on PMN pathways by enzyme name (computationally predicted pathway/genome database)

Reactions in order:
1. 4-methyl-5-(2-phosphooxyethyl)thiazole + 4-amino-2-methyl-5-(diphosphooxymethyl)pyrimidine + H+ => thiamine phosphate + diphosphate (EC 2.5.1.3)
   enzyme: thiamine phosphate synthase, encoded by Aqcoe5G150100, Aqcoe5G114200
2. thiamine phosphate + H2O => thiamine + phosphate (EC 3.1.3.100)
   no enzyme is linked to this step in the database
3. thiamine + ATP => H+ + thiamine diphosphate + AMP (EC 2.7.6.2)
   enzyme: thiamine pyrophosphokinase, encoded by Aqcoe5G403400, Aqcoe5G403300, Aqcoe5G085600

Genes (5): Aqcoe5G150100, Aqcoe5G114200, Aqcoe5G403400, Aqcoe5G403300, Aqcoe5G085600

This is the pathway thiamine diphosphate biosynthesis IV (eukaryotes)

Identifier: PWY-6908
Synonyms: thiamin diphosphate biosynthesis IV (eukaryotes); vitamin B1 biosynthesis IV (eukaryotes); thiamine diphosphate biosynthesis (plants)
Pathway class: Thiamine Diphosphate Biosynthesis
Part of: superpathway of thiamine diphosphate biosynthesis III (eukaryotes)
Linked pathways: 4-amino-2-methyl-5-(diphosphooxymethyl)pyrimidine -> 4-amino-2-methyl-5-diphosphomethylpyrimidine biosynthesis II; 4-methyl-5-(2-phosphooxyethyl)thiazole -> thiazole biosynthesis III
Evidence in the reference record: computational

Summary (from the reference record of this pathway):
General Background Thiamine diphosphate, also known as vitamin B1, is known to play a fundamental role in energy metabolism. It is an essential cofactor for a variety of enzymes such as transketolase, pyruvate dehydrogenase, pyruvate decarboxylase, and α-ketoglutarate dehydrogenase [PMID 15326535]. Its discovery followed from the original early research on the anti-beriberi factor found in rice bran. Beriberi, a neurological disease, was particularly prevalent in Asia, where the refining of rice resulted in the removal of the thiamine-containing husk. Thiamine is synthesized de novo by microorganisms, plants and some lower eukaryotes (e.g. Plasmodium), but not by higher eukaryotes, which must obtain it through their diet. About This Pathway Thiamine biosynthesis is composed of the separate formation of the pyrimidine and thiazole moieties, which are subsequently coupled to form thiamine phosphate (see thiamine diphosphate biosynthesis II (Bacillus)). This pathway describes the last part of the thiamine biosynthesis pathway in Staphylococcus aureus - the coupling of the two moieties of thiamine, the thiazole and the pyrimidine, forming thiamine phosphate, and its phosphorylation to the biologically active form, thiamine diphosphate. While most bacteria achieve this phosphorylation in a single step, catalyzed by thiamine monophosphate kinase (thiL) (see thiamine diphosphate biosynthesis II (Bacillus)), eukaryotes lack that enzyme and instead utilize a pathway where thiamine phosphate is first dephosphorylated to thiamine, which is then diphosphorylated to thiamine diphosphate (see superpathway of thiamine diphosphate biosynthesis III (eukaryotes)) [PMID 19888457]. The first step in this pathway is catalyzed in Arabidopsis by the TH1 gene product, a multifunctional, chloroplast-localized protein capable of catalyzing several sequential steps in thiamine (vitamin B1) biosynthesis [PMID 17174261, 16666289]. The next step, Thiamine phosphate phosphatase, has been detected in partially purified Arabidopsis extracts, and was associated with a low molecular weight (~10 kD) protein [PMID 16666289]. However, the exact identity of this enzyme is still not known. The last step in the pathway is catalyzed in Arabidopsis by two similar cytosolic proteins, TPK1 and TPK2 [PMID 17611796]. The subcellular compartmentalization of thiamine biosynthesis is a subject of on-going investigation. While the Arabidopsis proteins TH1, ThiC, and TH1, which catalyze the early parts of the pathway, all localize to the chloroplasts [PMID 18048325, 18332905, 17174261, 11575719], the downstream TPK1 and TPK2 enzymes are both cytosolic in Arabidopsis [PMID 17611796], suggesting that intermediates in the vitamin B1 biosynthesis pathway may need to be transported out of organelles for TPP synthesis to be completed.
